L-serine biosynthesis in Flavobacterium hydrocarbonoxydans

Class: Amino-acid biosynthesis. Proteins placed by automatic annotation (unreviewed entries).

Sub-pathway: L-serine from 3-phospho-D-glycerate
Step 2 of 3: phosphoserine transaminase (EC 2.6.1.52). Genes: serC (GON26_10185, A0A6I4NL26)
  O-phospho-L-serine + 2-oxoglutarate = 3-phosphooxypyruvate + L-glutamate [RHEA:14329]
  4-(phosphooxy)-L-threonine + 2-oxoglutarate = (R)-3-hydroxy-2-oxo-4-phosphooxybutanoate + L-glutamate [RHEA:16573]
Step 3 of 3: phosphoserine phosphatase (EC 3.1.3.3). Genes: serB (GON26_14435, A0A6I4NN58)
  O-phospho-L-serine + H2O = L-serine + phosphate [RHEA:21208]
  O-phospho-D-serine + H2O = D-serine + phosphate [RHEA:24873]
